Pathway: Galactose metabolism - Scrofimicrobium appendicitidis
KEGG pathway sapp00052
Organism: Scrofimicrobium appendicitidis (Prokaryotes > Bacteria > Actinomycetota > Scrofimicrobium)
Projected from a reference pathway through KEGG orthologs, so not all of it need apply to this organism.
Only part of this genome's gene assignments is listed here.
Class: Metabolism > Carbohydrate metabolism

Galactose degradation, Leloir pathway, galactose => alpha-D-glucose-1P (module M00632, partly present):
(1) D-Galactose <=> alpha-D-Galactose (R10619, EC 5.1.3.3). Catalysed by aldose 1-epimerase: SAC06_05515.
(2) alpha-D-Galactose => alpha-D-Galactose 1-phosphate. Reaction R01092.
(3) alpha-D-Galactose 1-phosphate + UDP-glucose <=> UDP-alpha-D-galactose + D-Glucose 1-phosphate. Reaction R00955.
(4) UDP-alpha-D-galactose <=> UDP-glucose. UDP-glucose <=> UDP-alpha-D-galactose (R00291, EC 5.1.3.2). Catalysed by UDP-glucose 4-epimerase: galE (SAC06_02435).

Further reactions:
- D-Galactose <=> D-Tagatose (R13545, EC 5.3.1.4). Catalysed by L-arabinose isomerase: araA (SAC06_03630).
- D-Glucose 1-phosphate <=> alpha-D-Glucose 6-phosphate (R00959, EC 5.4.2.2). Catalysed by phosphoglucomutase: pgm (SAC06_00580).
